Organism: Lactuca sativa
Source: MapMan bin assignment (PLAZA 5.0)

Genes assigned to this bin (2):
- Lsat_1_v5_gn_3_36161
- Lsat_1_v5_gn_8_32001

MapMan bin: Protein modification > phosphorylation > protein serine/threonine phosphatase superfamily > PPP Fe-Zn-dependent phosphatase families > PP5-class phosphatase
Identifier: 18.4.25.1.4
Parent bin: Protein modification > phosphorylation > protein serine/threonine phosphatase superfamily > PPP Fe-Zn-dependent phosphatase families
